Clusters of the STRING functional association network
Organism: Photobacterium phosphoreum
Each line gives the genes, then the name.

OBU43409.1, rnd, OBU39057.1, rph, rnr, tmcA -> Exoribonuclease activity, and Spliceosome
deaD, fusA, OBU42208.1, OBU47216.1, OBU47323.1 -> Mixed, incl. Annealing activity, and Response to ionizing radiation
rsmF, rlmE, pnp, OBU47299.1, OBU46962.1, rhlB -> Mixed, incl. Ribosomal protein S1-like RNA-binding domain, and DbpA RNA binding domain
OBU47617.1, OBU45209.1, OBU43455.1, OBU41231.1, OBU40158.1, OBU39032.1, engB, truD, rlmB, rsfS -> Mixed, incl. DEAD/DEAH box helicase domain, and Pseudouridine synthesis
OBU40158.1, engB, truD, rlmB, rsfS -> Mixed, incl. rRNA 2-O-methylation, and tRNA pseudouridine synthesis
OBU47121.1, gmk, OBU47124.1, trmH, recG -> Mixed, incl. RelA/SpoT, and rRNA catabolic process
OBU43283.1, secA, secB, ftsY, secF, secD, secF-2, secD-2, yajC, secE, ffh, AYY26_21265 -> Protein targeting, and Protein tetramerization
secF, secD, secF-2, secD-2, yajC -> SecD/SecF GG Motif
OBU41135.1, OBU41136.1, OBU41137.1, rlmL, typA -> Mixed, incl. THUMP domain, and ABC-transporter extension domain
def-2, fmt, OBU44979.1, OBU44980.1, OBU44981.1 -> Potassium transport, and NusB family
OBU47728.1, OBU45244.1, cmk, OBU43438.1, apaG, rsmA, der, OBU45700.1, OBU45006.1, OBU45007.1, rsmG, mnmG, mnmE, rsgA, orn, era -> Mixed, incl. rRNA pseudouridine synthase activity, and Ribosome biogenesis
OBU45006.1, OBU45007.1, rsmG, mnmG, mnmE -> Mixed, incl. Methyltransferase domain, and FAD dependent oxidoreductase
lpdA, aceF, aceE, prs, OBU42905.1 -> Pyruvate dehydrogenase complex, and FAD/NAD(P)-binding domain
OBU47728.1, OBU45244.1, cmk, OBU43438.1, der -> Pseudouridine synthase, RsuA/RluB/E/F, conserved site, and K homology domain-like, alpha/beta
OBU47596.1, OBU47598.1, OBU45158.1, trxB, OBU45242.1, OBU45306.1, lon, clpX, clpP, OBU43462.1, OBU43240.1, OBU43241.1, OBU43257.1, OBU43325.1, fur, htpG, OBU42407.1, OBU41154.1, OBU41248.1, OBU41249.1, OBU38945.1, hflB, OBU36271.1, OBU36272.1, grpE, dnaK, katG, OBU47062.1, hslV, hslU, OBU46819.1, dnaK-2, OBU46821.1, hflX, OBU46891.1, ggt, hslO, OBU45987.1, sthA, OBU45902.1, OBU45732.1, OBU45737.1, OBU44826.1, groES, groL, OBU43674.1, miaA, hfq, hflX-2, hflK, hflC, fur-2, OBU43545.1, OBU43549.1, clpB -> Mixed, incl. Protein folding, and Antioxidant activity
OBU45242.1, lon, clpX, clpP, OBU43462.1, OBU43240.1, OBU43241.1, OBU43257.1, htpG, hflB, grpE, dnaK, hslV, hslU, OBU46819.1, dnaK-2, OBU46821.1, hflX, hslO, OBU45987.1, OBU44826.1, groES, groL, OBU43674.1, miaA, hflX-2, hflK, hflC, clpB -> Mixed, incl. ATP-dependent protein folding chaperone, and Stress response
OBU45242.1, lon, clpX, clpP, OBU43257.1, htpG, grpE, dnaK, hslV, hslU, OBU46819.1, dnaK-2, OBU46821.1, hslO, OBU45987.1, groES, groL, clpB -> Stress response, and Proteasome complex
lon, clpX, clpP, htpG, grpE, dnaK, hslV, hslU, dnaK-2, OBU46821.1, groES, groL, clpB -> Unfolded protein binding, and Proteasome complex
htpG, grpE, dnaK, dnaK-2, OBU46821.1, groES, groL, clpB -> Unfolded protein binding, and ATPase regulator activity
hflB, OBU43674.1, miaA, hflX-2, hflK, hflC -> Mixed, incl. Band 7 domain, and Ami_3
OBU47596.1, OBU47598.1, OBU45158.1, trxB, OBU45306.1, fur, OBU42407.1, OBU41154.1, OBU41248.1, OBU41249.1, OBU38945.1, OBU36271.1, OBU36272.1, OBU47062.1, OBU46891.1, ggt, sthA, OBU45902.1, OBU45732.1, OBU45737.1, hfq, fur-2, OBU43545.1, OBU43549.1 -> Mixed, incl. Antioxidant activity, and Glutathione metabolic process
OBU45158.1, trxB, OBU45306.1, OBU38945.1, OBU36271.1, OBU36272.1, OBU47062.1, OBU46891.1, ggt, sthA, OBU45902.1, OBU45732.1, OBU43545.1, OBU43549.1 -> Cell redox homeostasis, and Glutathione transferase family
OBU45158.1, OBU45306.1, OBU38945.1, OBU47062.1, ggt, sthA, OBU45902.1 -> Mixed, incl. Glutaredoxin subgroup, and Glutathione transferase family
trxB, OBU36271.1, OBU36272.1, OBU46891.1, OBU43545.1 -> Thioredoxin, and Redoxin
OBU47596.1, OBU47598.1, fur, OBU42407.1, OBU41154.1, OBU45737.1, hfq, fur-2 -> Mixed, incl. Ferric-uptake regulator, and Copper/zinc superoxide dismutase (SODC)
rsmJ, AYY26_14450, OBU45745.1, OBU45746.1, OBU45748.1, OBU45758.1, prmC, prfA, lolB, pth, ychF -> Mixed, incl. Tetratricopeptide-like helical domain superfamily, and This domain is found in peptide chain release factors.
OBU45748.1, OBU45758.1, prmC, prfA, pth, ychF -> Mixed, incl. This domain is found in peptide chain release factors., and Methyltransferase domain
OBU47597.1, OBU47710.1, OBU45328.1, OBU45365.1, OBU43348.1, OBU43365.1, OBU42227.1, AYY26_04910, AYY26_07465, OBU40151.1, OBU40152.1, OBU40153.1, OBU40154.1, OBU40155.1, AYY26_07505, OBU40229.1, OBU37277.1, OBU47032.1, gpmI, kdkA, apaH, OBU46773.1, OBU46008.1, AYY26_17845 -> Mostly uncharacterized, incl. RNA recognition motif, and Long-chain fatty acid metabolic process
OBU47597.1, OBU47710.1, OBU45328.1, OBU45365.1, OBU43348.1, OBU43365.1, OBU42227.1, AYY26_04910, AYY26_07505, OBU40229.1, OBU37277.1, OBU47032.1, gpmI, kdkA, apaH, OBU46773.1, OBU46008.1, AYY26_17845 -> Mixed, incl. RNA recognition motif, and Long-chain fatty acid metabolic process
OBU47597.1, OBU47710.1, OBU45328.1, OBU43365.1, OBU42227.1, AYY26_04910, OBU37277.1, kdkA, apaH, OBU46773.1, AYY26_17845 -> Mixed, incl. Long-chain fatty acid metabolic process, and RIO1 family
OBU47597.1, AYY26_04910, kdkA, apaH, AYY26_17845 -> Mixed, incl. RIO1 family, and Protein tyrosine phosphatase activity
OBU47535.1, OBU47576.1, OBU45171.1, OBU43381.1, OBU43388.1, AYY26_04345, AYY26_04460, fadJ, fadI, OBU37190.1, AYY26_09630, ackA, OBU47347.1, OBU47189.1, OBU46881.1, OBU45899.1, OBU45900.1, ackA-2, OBU45721.1, OBU45030.1, fadA, OBU45032.1, acs, OBU44473.1, fadE, OBU43176.1, OBU43025.1, OBU43034.1, OBU40303.1 -> Mixed, incl. Fatty acid degradation, and acetyl-CoA biosynthetic process
OBU47710.1, OBU45328.1, OBU42227.1, OBU37277.1, OBU46773.1 -> Long-chain fatty acid metabolic process, and Transmembrane secretion effector
OBU45365.1, OBU43348.1, OBU47032.1, gpmI, OBU46008.1 -> RNA recognition motif, and Metalloenzyme
OBU40151.1, OBU40152.1, OBU40153.1, OBU40154.1, OBU40155.1 -> Mixed, incl. OmpA family, and Protein transport
OBU47535.1, OBU47576.1, OBU43388.1, fadJ, fadI, ackA, OBU45899.1, OBU45900.1, ackA-2, OBU45721.1, OBU45030.1, fadA, OBU45032.1, acs, OBU44473.1, fadE, OBU43034.1 -> Lipid oxidation, and acetyl-CoA biosynthetic process
OBU47711.1, OBU45172.1, uvrB, asnS, topA, ruvB, ruvA, ruvC, OBU42231.1, dinG, OBU42295.1, dinB, OBU41266.1, OBU41274.1, AYY26_07135, OBU40232.1, OBU37291.1, OBU36263.1, OBU36286.1, OBU47350.1, uvrA, lexA, OBU46954.1, OBU46902.1, rapA, OBU45963.1, OBU45965.1, polA, sbcD, OBU45514.1, dnaA, OBU45020.1, recF, OBU44824.1, recA, mutS, OBU44478.1, mutL, OBU43692.1, rep, uvrC, OBU42983.1, recD, recC, OBU42123.1 -> ATP-dependent activity, acting on DNA, and SOS response
OBU47711.1, OBU45172.1, asnS, topA, OBU42231.1, dinG, dinB, OBU41266.1, OBU41274.1, OBU40232.1, OBU37291.1, OBU47350.1, OBU46954.1, OBU46902.1, rapA, OBU45965.1, polA, sbcD, OBU45514.1, OBU45020.1, mutS, OBU44478.1, mutL, OBU42983.1, recD, recC, OBU42123.1 -> Mixed, incl. DNA conformation change, and DNA-directed DNA polymerase
OBU45172.1, asnS, topA, OBU42231.1, dinG, dinB, OBU41266.1, OBU41274.1, OBU40232.1, OBU46954.1, OBU46902.1, OBU45965.1, polA, sbcD, OBU45514.1, OBU45020.1, mutS, OBU44478.1, mutL, OBU42983.1, OBU42123.1 -> DNA conformation change, and DNA-directed DNA polymerase
asnS, topA, OBU46954.1, OBU45965.1, polA, sbcD, mutS, OBU44478.1, mutL, OBU42123.1 -> Mixed, incl. RecQ zinc-binding, and Mismatched DNA binding
